Vitamin B2 metabolism in Kurthia senegalensis JC8E
Subsystem of AGORA2 Kurthia senegalensis JC8E, a genome-scale metabolic model of Kurthia senegalensis JC8E, version 2.01. It holds 12 reactions and 12 genes.
Reactions are grouped by the subsystem they have in other AGORA2 strains.

- D-ribulose 5-phosphate(2-) → 3,4-dihydroxy-2-butanone 4-phosphate + Formate + proton in the cytoplasm. 3,4-Dihydroxy-2-butanone-4-phosphate synthase (EC 4.1.99.12), encoded by (KSHG_RS16875 or KSHG_RS05955) and KSHG_RS16875.
- 4-(1-D-Ribitylamino)-5-aminouracil + 3,4-dihydroxy-2-butanone 4-phosphate → 6,7-Dimethyl-8-(1-D-ribityl)lumazine + 2 Water + hydrogenphosphate in the cytoplasm. riboflavin synthase (EC 2.5.1.9), encoded by KSHG_RS10910.
- 2 6,7-Dimethyl-8-(1-D-ribityl)lumazine → 4-(1-D-Ribitylamino)-5-aminouracil + Riboflavin in the cytoplasm. riboflavin synthase (EC 2.5.1.9), encoded by KSHG_RS10920.
- ATP + Riboflavin → ADP + FMN + proton in the cytoplasm. Riboflavin Kinase (EC 2.7.1.26), encoded by KSHG_RS02595 and KSHG_RS02595.
- ATP + FMN + proton → Flavin adenine dinucleotide oxidized + Diphosphate in the cytoplasm. FMN Adenylyltransferase (EC 2.7.7.2), encoded by KSHG_RS02595 and KSHG_RS02595.
- FMN + proton + Nicotinamide adenine dinucleotide - reduced → Reduced FMN + Nicotinamide adenine dinucleotide in the cytoplasm. FMN reductase (EC 1.5.1.29), encoded by KSHG_RS04970.
- 4 Fe2+ + 4 proton + O2 → 4 Fe3+ + 2 Water in the cytoplasm. Ferroxidase (EC 1.16.3.1), encoded by KSHG_RS01520.
- GTP + 3 Water → 2,5-Diamino-6-hydroxy-4-(5-phosphoribosylamino)-pyrimidine + Formate + 2 proton + Diphosphate in the cytoplasm. GTP cyclohydrolase II (EC 3.5.4.25), encoded by KSHG_RS16875 or KSHG_RS05955.
- 2,5-Diamino-6-hydroxy-4-(5-phosphoribosylamino)-pyrimidine + Water + proton → 5-Amino-6-(5-phosphoribosylamino)uracil + Ammonium in the cytoplasm. diaminohydroxyphosphoribosylaminopyrimidine deaminase (EC 3.5.4.26), encoded by KSHG_RS05950 and KSHG_RS05950.
- 5-Amino-6-(5-phosphoribosylamino)uracil + proton + Nicotinamide adenine dinucleotide phosphate - reduced → 5-Amino-6-(5-phosphoribitylamino)uracil + Nicotinamide adenine dinucleotide phosphate in the cytoplasm. 5-amino-6-(5-phosphoribosylamino)uracil reductase (EC 1.1.1.193), encoded by KSHG_RS05950.
- ATP + GTP → AMP + Guanosine 3-diphosphate 5-triphosphate + proton in the cytoplasm. GTP diphosphokinase (EC 2.7.6.5), encoded by KSHG_RS06315 or KSHG_RS03725 or KSHG_RS16205.
- Water + NMN → hydrogenphosphate + N-Ribosylnicotinamide in the cytoplasm. 5-Nucleotidase (dTMP) (EC 3.1.3.35, 3.1.3.5, 3.1.3.89), encoded by KSHG_RS08550.

Genes: KSHG_RS05950, KSHG_RS16875, KSHG_RS05955, KSHG_RS01520, KSHG_RS02595, KSHG_RS04970, KSHG_RS06315, KSHG_RS03725, KSHG_RS16205, KSHG_RS08550, KSHG_RS10910, KSHG_RS10920